Protein translocation > chloroplast > inner envelope TIC translocation system > AAA-ATPase motor complex > regulatory component YCF2
Pisum sativum, MapMan bin assignment (PLAZA 5.0)

Identifier: 23.1.3.4.2
Parent bin: Protein translocation > chloroplast > inner envelope TIC translocation system > AAA-ATPase motor complex

Genes assigned to this bin (7):
- Psat0s1661g0120
- Psat2g138200
- Psat5g197680
- Psat5g167960
- Psat0s680g0040
- Psat0s2261g0160
- Psat0s2065g0040
